Organism: Marinobacter litoralis. Proteins placed by automatic annotation (unreviewed entries).

Sub-pathway: L-methionine from S-methyl-5-thio-alpha-D-ribose 1-phosphate
Step 1 of 6: S-methyl-5-thioribose-1-phosphate isomerase (EC 5.3.1.23). Genes: mtnA (DOQ08_01114, A0A3M2REQ9)
  5-(methylsulfanyl)-alpha-D-ribose 1-phosphate = 5-(methylsulfanyl)-D-ribulose 1-phosphate [RHEA:19989]
  5-deoxy-alpha-D-ribose 1-phosphate = 5-deoxy-D-ribulose 1-phosphate [RHEA:61296]
Step 2 of 6: methylthioribulose 1-phosphate dehydratase (EC 4.2.1.109). Genes: mtnB (DOQ08_02967, A0A3M2RAA0)
  5-(methylsulfanyl)-D-ribulose 1-phosphate = 5-methylsulfanyl-2,3-dioxopentyl phosphate + H2O [RHEA:15549]
Step 3 of 6: acireductone synthase (EC 3.1.3.77). Genes: gph_3 (DOQ08_02965, A0A3M2RAE1)
  5-methylsulfanyl-2,3-dioxopentyl phosphate + H2O = 1,2-dihydroxy-5-(methylsulfanyl)pent-1-en-3-one + phosphate [RHEA:21700]
Step 5 of 6: acireductone dioxygenase (Ni(2+)-requiring) (EC 1.13.11.53); acireductone dioxygenase (Fe(2+)-requiring) (EC 1.13.11.54). Genes: mtnD (DOQ08_02966, A0A3M2RA50)
  1,2-dihydroxy-5-(methylsulfanyl)pent-1-en-3-one + O2 = 3-(methylsulfanyl)propanoate + CO + formate + 2 H(+) [RHEA:14161]
  1,2-dihydroxy-5-(methylsulfanyl)pent-1-en-3-one + O2 = 4-methylsulfanyl-2-oxobutanoate + formate + 2 H(+) [RHEA:24504]

Pathway: L-methionine biosynthesis via salvage pathway (amino-acid biosynthesis) in Marinobacter litoralis.
